EMBL GEMs Actinomyces coleocanis DSM 15436: Fatty Acid Metabolism
Organism: Actinomyces coleocanis DSM 15436
3 reactions.
The model file names no subsystems; reactions are grouped by the subsystem or pathway that their identifiers have in BiGG, VMH, KEGG or MetaCyc, so a group may be only a fragment of its pathway.

1. Fatty acid synthase  n C120, EC 2.3.1.85
   Decanoate (n-C10:0) + 3 H+ + Malonyl-CoA + 2 NADPH → CO2 + CoA + Dodecanoate (n-C12:0) + H2O + 2 NADP+  (cytosol)

2. Fatty acid synthase  n C140, EC 2.3.1.85
   Dodecanoate (n-C12:0) + 3 H+ + Malonyl-CoA + 2 NADPH → CO2 + CoA + H2O + 2 NADP+ + Tetradecanoate (n-C14:0)  (cytosol)

3. Fatty acid oxidation (tetradecanoate)
   ATP + 7 CoA + 6 FAD + 6 H2O + 6 NAD+ + Tetradecanoate (n-C14:0) → 7 Acetyl-CoA + AMP + 6 FADH2 + 6 H+ + 6 NADH + Diphosphate  (cytosol)